Phenylpropanoid biosynthesis in Camellia sinensis

Class: Aromatic compound metabolism. Proteins placed by automatic annotation (unreviewed entries).

Member: caffeoyl-CoA O-methyltransferase (EC 2.1.1.104). Genes: CCoAOMT (K9URP6), S5MIM3, HYC85_007535 (A0A7J7HPU8), HYC85_002547 (A0A7J7IAT8)
  (E)-caffeoyl-CoA + S-adenosyl-L-methionine = (E)-feruloyl-CoA + S-adenosyl-L-homocysteine + H(+) [RHEA:16925]
Other members. Genes: HYC85_026470 (A0A7J7G5U8), HYC85_015345 (A0A7J7GXF2), HYC85_015343 (A0A7J7GXX7), HYC85_015907 (A0A7J7GY93), HYC85_015346 (A0A7J7H0F2), HYC85_010767 (A0A7J7HIZ7), HYC85_011167 (A0A7J7HK60)
